A KEGG organism pathway
Organism: Paraconexibacter antarcticus (Prokaryotes > Bacteria > Actinomycetota > Paraconexibacter)
The steps and any description are KEGG's general ones. This genome's genes are matched to them by orthology.

Reaction sequence 1
1) L-Serine <=> O-Acetyl-L-serine. L-Serine + Acetyl-CoA <=> O-Acetyl-L-serine + CoA (R00586, EC 2.3.1.30). Catalysed by serine O-acetyltransferase: NBH00_16565.
2) O-Acetyl-L-serine + Hydrogen sulfide => L-Cysteine. O-Acetyl-L-serine + Hydrogen sulfide <=> L-Cysteine + Acetate (R00897, EC 2.5.1.47). Catalysed by cysteine synthase: cysK (NBH00_16575).

Reaction sequence 2 (genes listed for only part of it)
1) L-Aspartate => 4-Phospho-L-aspartate. ATP + L-Aspartate <=> ADP + 4-Phospho-L-aspartate (R00480, EC 2.7.2.4). Catalysed by aspartate kinase: NBH00_19340.
2) 4-Phospho-L-aspartate => L-Aspartate 4-semialdehyde. L-Aspartate 4-semialdehyde + Orthophosphate + NADP+ <=> 4-Phospho-L-aspartate + NADPH + H+ (R02291, EC 1.2.1.11). Catalysed by aspartate-semialdehyde dehydrogenase: NBH00_19335.
3) L-Aspartate 4-semialdehyde <=> L-Homoserine. L-Homoserine + NAD+ <=> L-Aspartate 4-semialdehyde + NADH + H+ (R01773, EC 1.1.1.3). Catalysed by homoserine dehydrogenase: NBH00_10220. Alternatively: L-Homoserine + NADP+ <=> L-Aspartate 4-semialdehyde + NADPH + H+ (R01775, EC 1.1.1.3). Catalysed by homoserine dehydrogenase: NBH00_10220.
4) L-Homoserine <=> O-Succinyl-L-homoserine. Reaction R01777. No gene is listed for this step.
5) O-Succinyl-L-homoserine => L-Cystathionine. O-Succinyl-L-homoserine + L-Cysteine <=> L-Cystathionine + Succinate (R03260, EC 2.5.1.48). Catalysed by cystathionine gamma-synthase: NBH00_10715.
6) From the product of step 3: L-Homoserine => O-Phospho-L-homoserine. ATP + L-Homoserine <=> ADP + O-Phospho-L-homoserine (R01771, EC 2.7.1.39). Catalysed by homoserine kinase: thrB (NBH00_10235).
7) O-Phospho-L-homoserine => L-Cystathionine. Reaction R13363. No gene is listed for this step.
8) L-Cystathionine => L-Homocysteine. Reaction R01286. No gene is listed for this step.
9) L-Homocysteine => L-Methionine. 5-Methyltetrahydrofolate + L-Homocysteine <=> Tetrahydrofolate + L-Methionine (R00946, EC 2.1.1.13). Catalysed by 5-methyltetrahydrofolate--homocysteine methyltransferase: NBH00_05855.

Reaction sequence 3 (genes listed for only part of it)
1) L-Methionine => S-Adenosyl-L-methionine. Orthophosphate + Diphosphate + S-Adenosyl-L-methionine <=> ATP + L-Methionine + H2O (R00177, EC 2.5.1.6). Catalysed by S-adenosylmethionine synthetase: metK (NBH00_17440).
2) S-Adenosyl-L-methionine => S-Adenosyl-L-homocysteine. S-Adenosyl-L-methionine + DNA cytosine <=> S-Adenosyl-L-homocysteine + 5-Methylcytosine in DNA (R04858, EC 2.1.1.37). Catalysed by DNA (cytosine-5)-methyltransferase 1: NBH00_05285.
3) S-Adenosyl-L-homocysteine => L-Homocysteine. S-Adenosyl-L-homocysteine + H2O <=> Adenosine + L-Homocysteine (R00192, EC 3.13.2.1). Catalysed by adenosylhomocysteinase: ahcY (NBH00_06450), NBH00_06455.
4) L-Serine + L-Homocysteine => L-Cystathionine. Reaction R01290. No gene is listed for this step.

Further reactions
* 5'-Methylthioadenosine => S-Methyl-5-thio-D-ribose 1-phosphate. 5'-Methylthioadenosine + Orthophosphate <=> Adenine + S-Methyl-5-thio-D-ribose 1-phosphate (R01402, EC 2.4.2.28). Catalysed by 5'-methylthioadenosine phosphorylase: NBH00_19110; purine-nucleoside/S-methyl-5'-thioadenosine phosphorylase / adenosine deaminase: NBH00_16205.
* 4-Methylthio-2-oxobutanoic acid <=> L-Methionine. L-Glutamine + 4-Methylthio-2-oxobutanoic acid <=> 2-Oxoglutaramate + L-Methionine (R12507, EC 2.6.1.117). Catalysed by L-glutamine---4-(methylsulfanyl)-2-oxobutanoate aminotransferase: NBH00_24405.
* O-Acetyl-L-homoserine => L-Homocysteine. O-Acetyl-L-homoserine + Thiosulfate + Thioredoxin + H+ <=> L-Homocysteine + Sulfite + Thioredoxin disulfide + Acetate (R02026). Catalysed by cystathionine gamma-synthase: NBH00_10715.
* O-Acetyl-L-homoserine => L-Cystathionine. O-Acetyl-L-homoserine + L-Cysteine <=> L-Cystathionine + Acetate (R03217, EC 2.5.1.48). Catalysed by cystathionine gamma-synthase: NBH00_10715.
* O-Succinyl-L-homoserine => 2-Oxobutanoate. O-Succinyl-L-homoserine + H2O <=> 2-Oxobutanoate + Succinate + Ammonia (R00999, EC 2.5.1.48). Catalysed by cystathionine gamma-synthase: NBH00_10715.
* 2-Oxobutanoate <=> (S)-2-Aminobutanoate. (S)-2-Aminobutanoate + 2-Oxoglutarate <=> 2-Oxobutanoate + L-Glutamate (R10991, EC 2.6.1.42). Catalysed by branched-chain amino acid aminotransferase: NBH00_16315, NBH00_24925.
* O-Succinyl-L-homoserine => L-Homocysteine. O-Succinyl-L-homoserine + Hydrogen sulfide <=> L-Homocysteine + Succinate (R01288, EC 2.5.1.48). Catalysed by cystathionine gamma-synthase: NBH00_10715.
* Mercaptopyruvate => Pyruvate. Mercaptopyruvate + Thioredoxin <=> Hydrogen sulfide + Pyruvate + Thioredoxin disulfide (R03105, EC 2.8.1.2). Catalysed by thiosulfate/3-mercaptopyruvate sulfurtransferase: NBH00_03205.
* O-Phospho-L-serine <=> 3-Phosphonooxypyruvate. O-Phospho-L-serine + 2-Oxoglutarate <=> 3-Phosphonooxypyruvate + L-Glutamate (R04173, EC 2.6.1.52). Catalysed by phosphoserine aminotransferase: serC (NBH00_16380).
* 3-Phosphonooxypyruvate <=> 3-Phospho-D-glycerate. 3-Phospho-D-glycerate + NAD+ <=> 3-Phosphonooxypyruvate + NADH + H+ (R01513, EC 1.1.1.95). Catalysed by D-3-phosphoglycerate dehydrogenase / 2-oxoglutarate reductase: serA (NBH00_16375).
* O-Phospho-L-serine => L-Cysteine. O-Phospho-L-serine + Hydrogen sulfide <=> L-Cysteine + Orthophosphate (R07274, EC 2.5.1.47). Catalysed by cysteine synthase: cysK.
* (2R)-3-Sulfolactate <=> 3-Sulfopyruvate. (2R)-3-Sulfolactate + NAD+ <=> 3-Sulfopyruvate + NADH + H+ (R07136, EC 1.1.1.37). Catalysed by malate dehydrogenase: NBH00_19250, NBH00_19265.

Name of this pathway: Cysteine and methionine metabolism - Paraconexibacter antarcticus
KEGG pathway parn00270
Class: Metabolism > Amino acid metabolism

Modules complete in this genome
* Cysteine biosynthesis, serine => cysteine (M00021)
